AGORA2 Treponema denticola H 22: Cholesterol metabolism
Organism: Treponema denticola H 22
4 reactions and 3 genes.

- Dimethylallyl diphosphate + Isopentenyl diphosphate → Geranyl diphosphate + Diphosphate in the cytosol. Dimethylallyltranstransferase (EC 2.5.1.1), encoded by HMPREF9726_RS01615 and unknown genes.
- Geranyl diphosphate + Isopentenyl diphosphate → Farnesyl diphosphate + Diphosphate in the cytosol. Geranyltranstransferase (EC 2.5.1.10), encoded by unknown genes and HMPREF9726_RS01615 and unknown gene.
- Farnesyl diphosphate + Isopentenyl diphosphate → 2-trans,6-trans,10-trans-geranylgeranyl diphosphate(3-) + Diphosphate in the cytosol. Farnesyltranstransferase (EC 2.5.1.29), encoded by HMPREF9726_RS01615 or HMPREF9726_RS03305.
- Farnesyl diphosphate + Isopentenyl diphosphate → Diphosphate + trans,trans,cis-Geranylgeranyl diphosphate in the cytosol. Farnesyltranstransferase (Trans, Trans, Cis-Geranylgeranyl Diphosphate-Generating) (EC 2.5.1.-), encoded by HMPREF9726_RS05260.

Genes: HMPREF9726_RS01615, HMPREF9726_RS03305, HMPREF9726_RS05260